Phosphatidylserine biosynthesis in Ceratitis capitata

Class: Phospholipid metabolism. Proteins placed by automatic annotation (unreviewed entries).

Member: L-serine-phosphatidylethanolamine phosphatidyltransferase (EC 2.7.8.29). Genes: PTSS1 (W8AJ24), CCAP1982_LOCUS13808 (A0A811V4H3)
  a 1,2-diacyl-sn-glycero-3-phosphoethanolamine + L-serine = a 1,2-diacyl-sn-glycero-3-phospho-L-serine + ethanolamine [RHEA:27606]
